Tyrosine metabolism - Octadecabacter sp. SW4
KEGG pathway oct00350
Organism: Octadecabacter sp. SW4 (Prokaryotes > Bacteria > Alphaproteobacteria > Octadecabacter)
Derived from the reference map by orthology, which does not show that the pathway is active here.
Class: Metabolism > Amino acid metabolism

Reactions:
L-Tyrosine <=> 3-(4-Hydroxyphenyl)pyruvate. L-Tyrosine + 2-Oxoglutarate <=> 3-(4-Hydroxyphenyl)pyruvate + L-Glutamate (R00734, EC 2.6.1.1, 2.6.1.9). Catalysed by aspartate aminotransferase: FTO60_04690; aspartate aminotransferase: FTO60_00760; histidinol-phosphate aminotransferase: FTO60_11590, FTO60_13265.
3,4-Dihydroxy-L-phenylalanine => Dopamine. 3,4-Dihydroxy-L-phenylalanine <=> Dopamine + CO2 (R02080, EC 4.1.1.28). Catalysed by aromatic-L-amino-acid/L-tryptophan decarboxylase: FTO60_08855, FTO60_03345.
L-Tyrosine => Tyramine. L-Tyrosine <=> Tyramine + CO2 (R00736, EC 4.1.1.28). Catalysed by aromatic-L-amino-acid/L-tryptophan decarboxylase: FTO60_08855, FTO60_03345.
3-Fumarylpyruvate => Pyruvate + Fumarate. 3-Fumarylpyruvate + H2O <=> Fumarate + Pyruvate (R01085, EC 3.7.1.20). Catalysed by fumarylpyruvate hydrolase: FTO60_13920.
2,4-Dihydroxyhept-2-enedioate => Succinate semialdehyde. Succinate semialdehyde + Pyruvate <=> 2,4-Dihydroxyhept-2-enedioate (R01647, EC 4.1.2.52). Catalysed by 4-hydroxy-2-oxoheptanedioate aldolase: FTO60_07270.
Succinate semialdehyde => Succinate. Succinate semialdehyde + NAD+ + H2O <=> Succinate + NADH + H+ (R00713, EC 1.2.1.16). Catalysed by succinate-semialdehyde dehydrogenase / glutarate-semialdehyde dehydrogenase: FTO60_02610, FTO60_02770.
Succinate semialdehyde => Succinate. Succinate semialdehyde + NADP+ + H2O <=> Succinate + NADPH + H+ (R00714, EC 1.2.1.16, 1.2.1.79). Catalysed by succinate-semialdehyde dehydrogenase / glutarate-semialdehyde dehydrogenase: FTO60_02610, FTO60_02770.
3,4-Dihydroxyphenylethyleneglycol <=> 3,4-Dihydroxymandelaldehyde. 3,4-Dihydroxyphenylethyleneglycol + NAD+ <=> 3,4-Dihydroxymandelaldehyde + NADH + H+ (R04880, EC 1.1.1.1). Catalysed by S-(hydroxymethyl)glutathione dehydrogenase / alcohol dehydrogenase: FTO60_00525; alcohol dehydrogenase, propanol-preferring: FTO60_06190.
